MapMan bin: Protein biosynthesis > ribosome biogenesis > large ribosomal subunit (LSU) > LSU proteome > component RPL5
Species: Aquilegia oxysepala
Database: MapMan bin assignment (PLAZA 5.0)
Identifier: 17.1.2.1.3
Parent bin: Protein biosynthesis > ribosome biogenesis > large ribosomal subunit (LSU) > LSU proteome

Genes assigned to this bin (2):
- Aqoxy2G04134
- Aqoxy5G04122
